# Photosynthesis > photophosphorylation > photosystem II > PS-II complex > component PsbY

Organism: Marchantia polymorpha
Source: MapMan bin assignment (MapMan store resource 538)

Genes assigned to this bin (1):
- mapoly0083s0047

Identifier: 1.1.1.2.13
Parent bin: Photosynthesis > photophosphorylation > photosystem II > PS-II complex
